A KEGG organism pathway
Organism: Psilocybe cubensis (magic mushroom) (Eukaryotes > Fungi > Basidiomycetes > Agaricomycetes)
The steps and any description are KEGG's general ones. This genome's genes are matched to them by orthology.
Only part of this genome's gene assignments is listed here.

[Reaction sequence 1 (genes listed for only part of it)]
(1) 5-Phospho-alpha-D-ribose 1-diphosphate + L-Glutamine => 5-Phosphoribosylamine. 5-Phosphoribosylamine + Diphosphate + L-Glutamate <=> L-Glutamine + 5-Phospho-alpha-D-ribose 1-diphosphate + H2O (R01072, EC 2.4.2.14). Catalysed by amidophosphoribosyltransferase: JR316_0003381.
(2) 5-Phosphoribosylamine => 5'-Phosphoribosylglycinamide. ATP + 5-Phosphoribosylamine + Glycine <=> ADP + Orthophosphate + 5'-Phosphoribosylglycinamide (R04144, EC 6.3.4.13). Catalysed by phosphoribosylamine--glycine ligase / phosphoribosylformylglycinamidine cyclo-ligase: JR316_0000624.
(3) 5'-Phosphoribosylglycinamide => 5'-Phosphoribosyl-N-formylglycinamide. 10-Formyltetrahydrofolate + 5'-Phosphoribosylglycinamide <=> Tetrahydrofolate + 5'-Phosphoribosyl-N-formylglycinamide (R04325, EC 2.1.2.2). Catalysed by phosphoribosylglycinamide formyltransferase: JR316_0008740.
(4) 5'-Phosphoribosyl-N-formylglycinamide => 2-(Formamido)-N1-(5'-phosphoribosyl)acetamidine. ATP + 5'-Phosphoribosyl-N-formylglycinamide + L-Glutamine + H2O <=> ADP + Orthophosphate + 2-(Formamido)-N1-(5'-phosphoribosyl)acetamidine + L-Glutamate (R04463, EC 6.3.5.3). Catalysed by phosphoribosylformylglycinamidine synthase: JR316_0001647.
(5) 2-(Formamido)-N1-(5'-phosphoribosyl)acetamidine => Aminoimidazole ribotide. ATP + 2-(Formamido)-N1-(5'-phosphoribosyl)acetamidine <=> ADP + Orthophosphate + Aminoimidazole ribotide (R04208, EC 6.3.3.1). Catalysed by phosphoribosylamine--glycine ligase / phosphoribosylformylglycinamidine cyclo-ligase: JR316_0000624.
(6) Aminoimidazole ribotide => 5-Carboxyamino-1-(5-phospho-D-ribosyl)imidazole. Reaction R07404.
(7) 5-Carboxyamino-1-(5-phospho-D-ribosyl)imidazole <=> 1-(5-Phospho-D-ribosyl)-5-amino-4-imidazolecarboxylate. Reaction R07405.
Alternative to steps 6-7: Aminoimidazole ribotide <=> 1-(5-Phospho-D-ribosyl)-5-amino-4-imidazolecarboxylate. 1-(5-Phospho-D-ribosyl)-5-amino-4-imidazolecarboxylate <=> Aminoimidazole ribotide + CO2 (R04209, EC 4.1.1.21). Catalysed by phosphoribosylaminoimidazole carboxylase: JR316_0005281, JR316_0005292.
(8) 1-(5-Phospho-D-ribosyl)-5-amino-4-imidazolecarboxylate <=> 1-(5'-Phosphoribosyl)-5-amino-4-(N-succinocarboxamide)-imidazole. ATP + 1-(5-Phospho-D-ribosyl)-5-amino-4-imidazolecarboxylate + L-Aspartate <=> ADP + Orthophosphate + 1-(5'-Phosphoribosyl)-5-amino-4-(N-succinocarboxamide)-imidazole (R04591, EC 6.3.2.6). Catalysed by phosphoribosylaminoimidazole-succinocarboxamide synthase: JR316_0008357.
(9) 1-(5'-Phosphoribosyl)-5-amino-4-(N-succinocarboxamide)-imidazole <=> 1-(5'-Phosphoribosyl)-5-amino-4-imidazolecarboxamide. 1-(5'-Phosphoribosyl)-5-amino-4-(N-succinocarboxamide)-imidazole <=> Fumarate + 1-(5'-Phosphoribosyl)-5-amino-4-imidazolecarboxamide (R04559, EC 4.3.2.2). Catalysed by adenylosuccinate lyase: JR316_0011131.
(10) 1-(5'-Phosphoribosyl)-5-amino-4-imidazolecarboxamide => 1-(5'-Phosphoribosyl)-5-formamido-4-imidazolecarboxamide. 10-Formyltetrahydrofolate + 1-(5'-Phosphoribosyl)-5-amino-4-imidazolecarboxamide <=> Tetrahydrofolate + 1-(5'-Phosphoribosyl)-5-formamido-4-imidazolecarboxamide (R04560, EC 2.1.2.3). Catalysed by phosphoribosylaminoimidazolecarboxamide formyltransferase / IMP cyclohydrolase: JR316_0008169.
(11) 1-(5'-Phosphoribosyl)-5-formamido-4-imidazolecarboxamide <=> IMP. IMP + H2O <=> 1-(5'-Phosphoribosyl)-5-formamido-4-imidazolecarboxamide (R01127, EC 3.5.4.10). Catalysed by phosphoribosylaminoimidazolecarboxamide formyltransferase / IMP cyclohydrolase: JR316_0008169.

[Reaction sequence 2]
(1) IMP => N6-(1,2-Dicarboxyethyl)-AMP. GTP + IMP + L-Aspartate <=> GDP + Orthophosphate + N6-(1,2-Dicarboxyethyl)-AMP (R01135, EC 6.3.4.4). Catalysed by adenylosuccinate synthase: JR316_0003990.
(2) N6-(1,2-Dicarboxyethyl)-AMP => AMP. N6-(1,2-Dicarboxyethyl)-AMP <=> Fumarate + AMP (R01083, EC 4.3.2.2). Catalysed by adenylosuccinate lyase: JR316_0011131.
(3) AMP <=> ADP. ATP + AMP <=> 2 ADP (R00127, EC 2.7.4.3). Catalysed by adenylate kinase: JR316_0003053; adenylate kinase: JR316_0000854. Alternatively: Nucleoside triphosphate + AMP <=> NDP + ADP (R00333, EC 2.7.4.10). Catalysed by nucleoside-triphosphate--adenylate kinase: JR316_0003827.
(4) ADP <=> ATP. ATP + NDP <=> ADP + Nucleoside triphosphate (R00331, EC 2.7.4.6). Catalysed by nucleoside-diphosphate kinase: JR316_0003214.

[Reaction sequence 3]
(1) IMP => Xanthosine 5'-phosphate. IMP + NAD+ + H2O <=> Xanthosine 5'-phosphate + NADH + H+ (R01130, EC 1.1.1.205). Catalysed by IMP dehydrogenase: JR316_0010932.
(2) Xanthosine 5'-phosphate => GMP. ATP + Xanthosine 5'-phosphate + Ammonia <=> AMP + Diphosphate + GMP (R01230, EC 6.3.5.2). Catalysed by GMP synthase (glutamine-hydrolysing): JR316_0005624. Alternatively: ATP + Xanthosine 5'-phosphate + L-Glutamine + H2O <=> AMP + Diphosphate + GMP + L-Glutamate (R01231, EC 6.3.5.2). Catalysed by GMP synthase (glutamine-hydrolysing): JR316_0005624.
(3) GMP <=> GDP. ATP + GMP <=> ADP + GDP (R00332, EC 2.7.4.8). Catalysed by guanylate kinase: JR316_0008190.
(4) GDP <=> GTP. ATP + GDP <=> ADP + GTP (R00330, EC 2.7.4.6). Catalysed by nucleoside-diphosphate kinase: JR316_0003214.

[Reaction sequence 4]
(1) ADP => dADP. dADP + Thioredoxin disulfide + H2O <=> Thioredoxin + ADP (R02017, EC 1.17.4.1). Catalysed by ribonucleoside-diphosphate reductase subunit M1: JR316_0007391; ribonucleoside-diphosphate reductase subunit M2: JR316_0004905, JR316_0004906.
(2) dADP <=> dATP. ATP + dADP <=> ADP + dATP (R01137, EC 2.7.4.6). Catalysed by nucleoside-diphosphate kinase: JR316_0003214.
(3) New starting compound: GDP => dGDP. dGDP + Thioredoxin disulfide + H2O <=> GDP + Thioredoxin (R02019, EC 1.17.4.1). Catalysed by ribonucleoside-diphosphate reductase subunit M1: JR316_0007391; ribonucleoside-diphosphate reductase subunit M2: JR316_0004905, JR316_0004906.
(4) dGDP <=> dGTP. ATP + dGDP <=> ADP + dGTP (R01857, EC 2.7.4.6). Catalysed by nucleoside-diphosphate kinase: JR316_0003214.
(5) New starting compound: CDP => dCDP. dCDP + Thioredoxin disulfide + H2O <=> Thioredoxin + CDP (R02024, EC 1.17.4.1). Catalysed by ribonucleoside-diphosphate reductase subunit M1: JR316_0007391; ribonucleoside-diphosphate reductase subunit M2: JR316_0004905, JR316_0004906.
(6) dCDP => dCTP. ATP + dCDP <=> ADP + dCTP (R02326, EC 2.7.4.6). Catalysed by nucleoside-diphosphate kinase: JR316_0003214.
(7) New starting compound: UDP => dUDP. dUDP + Thioredoxin disulfide + H2O <=> Thioredoxin + UDP (R02018, EC 1.17.4.1). Catalysed by ribonucleoside-diphosphate reductase subunit M1: JR316_0007391; ribonucleoside-diphosphate reductase subunit M2: JR316_0004905, JR316_0004906.
(8) dUDP => dUTP. ATP + dUDP <=> ADP + dUTP (R02331, EC 2.7.4.6). Catalysed by nucleoside-diphosphate kinase: JR316_0003214.

[Reaction sequence 5 (genes listed for only part of it)]
(1) AMP => IMP. AMP + H2O <=> IMP + Ammonia (R00181, EC 3.5.4.6). Catalysed by AMP deaminase: JR316_0007314.
(2) IMP => Inosine. IMP + H2O <=> Inosine + Orthophosphate (R01126, EC 3.1.3.5). Catalysed by 5'-nucleotidase: JR316_0003659.
(3) From the substrate of step 1: AMP => Adenosine. AMP + H2O <=> Adenosine + Orthophosphate (R00183, EC 3.1.3.5). Catalysed by 5'-nucleotidase: JR316_0003659.
(4) Adenosine => Inosine. Adenosine + H2O <=> Inosine + Ammonia (R01560, EC 3.5.4.4). Catalysed by adenosine deaminase CECR1: JR316_0003358.
(5) Inosine <=> Hypoxanthine. Inosine + Orthophosphate <=> Hypoxanthine + alpha-D-Ribose 1-phosphate (R01863, EC 2.4.2.1). Catalysed by purine-nucleoside phosphorylase: JR316_0013115.
(6) Hypoxanthine => Xanthine. Reaction R01768 or R01769.
(7) Xanthine => Urate. Reaction R02103 or R02107.

[Reaction sequence 6 (genes listed for only part of it)]
(1) Xanthine => Urate. Reaction R02103 or R02107.
(2) Urate => 5-Hydroxyisourate. Urate + Oxygen + H2O <=> 5-Hydroxyisourate + Hydrogen peroxide (R02106, EC 1.7.3.3). Catalysed by urate oxidase: JR316_0006458.
(3) 5-Hydroxyisourate => 5-Hydroxy-2-oxo-4-ureido-2,5-dihydro-1H-imidazole-5-carboxylate. 5-Hydroxyisourate + H2O <=> 5-Hydroxy-2-oxo-4-ureido-2,5-dihydro-1H-imidazole-5-carboxylate (R06601, EC 3.5.2.17). Catalysed by 5-hydroxyisourate hydrolase: JR316_0000569.
(4) 5-Hydroxy-2-oxo-4-ureido-2,5-dihydro-1H-imidazole-5-carboxylate => (S)-Allantoin. Reaction R06604.
(5) (S)-Allantoin <=> Allantoate. (S)-Allantoin + H2O <=> Allantoate (R02425, EC 3.5.2.5). Catalysed by allantoinase: JR316_0002289.
(6) Allantoate <=> Urea. Allantoate + H2O <=> (S)-Ureidoglycolate + Urea (R02422, EC 3.5.3.4). Catalysed by allantoicase: JR316_0002032.

[Reaction sequence 7 (genes listed for only part of it)]
(1) GMP => Guanosine. GMP + H2O <=> Guanosine + Orthophosphate (R01227, EC 3.1.3.5). Catalysed by 5'-nucleotidase: JR316_0003659.
(2) Guanosine <=> Guanine. Guanosine + Orthophosphate <=> Guanine + alpha-D-Ribose 1-phosphate (R02147, EC 2.4.2.1). Catalysed by purine-nucleoside phosphorylase: JR316_0013115.
(3) Guanine => Xanthine. Guanine + H2O <=> Xanthine + Ammonia (R01676, EC 3.5.4.3). Catalysed by guanine deaminase: JR316_0003860, JR316_0006777.
(4) Xanthine => Urate. Reaction R02103 or R02107.

[Further reactions]
D-Ribose 5-phosphate => 5-Phospho-alpha-D-ribose 1-diphosphate. ATP + D-Ribose 5-phosphate <=> AMP + 5-Phospho-alpha-D-ribose 1-diphosphate (R01049, EC 2.7.6.1). Catalysed by ribose-phosphate pyrophosphokinase: JR316_0001008.
1-(5'-Phosphoribosyl)-5-amino-4-imidazolecarboxamide <=> 5-Amino-4-imidazolecarboxyamide. 1-(5'-Phosphoribosyl)-5-amino-4-imidazolecarboxamide + Diphosphate <=> 5-Amino-4-imidazolecarboxyamide + 5-Phospho-alpha-D-ribose 1-diphosphate (R04378, EC 2.4.2.7). Catalysed by adenine phosphoribosyltransferase: JR316_0005016.
Adenine <=> Deoxyadenosine. Deoxyadenosine + Orthophosphate <=> Adenine + 2-Deoxy-D-ribose 1-phosphate (R02557, EC 2.4.2.1). Catalysed by purine-nucleoside phosphorylase: JR316_0013115.
dAMP <=> dADP. ATP + dAMP <=> ADP + dADP (R01547, EC 2.7.4.3). Catalysed by adenylate kinase: JR316_0003053; adenylate kinase: JR316_0000854.
dAMP <=> Deoxyadenosine. dAMP + H2O <=> Deoxyadenosine + Orthophosphate (R02088, EC 3.1.3.5, 3.1.3.89). Catalysed by 5'-nucleotidase: JR316_0003659; 5'-deoxynucleotidase: JR316_0008412, JR316_0008454.
Deoxyadenosine => Deoxyinosine. Deoxyadenosine + H2O <=> Deoxyinosine + Ammonia (R02556, EC 3.5.4.4). Catalysed by adenosine deaminase CECR1: JR316_0003358.
Deoxyinosine <=> Hypoxanthine. Deoxyinosine + Orthophosphate <=> Hypoxanthine + 2-Deoxy-D-ribose 1-phosphate (R02748, EC 2.4.2.1). Catalysed by purine-nucleoside phosphorylase: JR316_0013115.
AMP <=> Adenine. AMP + Diphosphate <=> Adenine + 5-Phospho-alpha-D-ribose 1-diphosphate (R00190, EC 2.4.2.7). Catalysed by adenine phosphoribosyltransferase: JR316_0005016.
Adenosine <=> AMP. ATP + Adenosine <=> ADP + AMP (R00185, EC 2.7.1.20). Catalysed by adenosine kinase: JR316_0000265.
Adenosine <=> Adenine. Adenosine + Orthophosphate <=> Adenine + alpha-D-Ribose 1-phosphate (R01561, EC 2.4.2.1). Catalysed by purine-nucleoside phosphorylase: JR316_0013115.
Xanthosine 5'-phosphate => Xanthosine. Xanthosine 5'-phosphate + H2O <=> Xanthosine + Orthophosphate (R02719, EC 3.1.3.5). Catalysed by 5'-nucleotidase: JR316_0003659.
Xanthosine <=> Xanthine. Xanthosine + Orthophosphate <=> Xanthine + alpha-D-Ribose 1-phosphate (R02297, EC 2.4.2.1). Catalysed by purine-nucleoside phosphorylase: JR316_0013115.
Urea => HCO3- + Ammonia. Urea + 2 H2O <=> HCO3- + 2 Ammonia (R13420, EC 3.5.1.5). Catalysed by urease: JR316_0006318.
dGTP => dGMP. dGTP + H2O <=> dGMP + Diphosphate (R01855, EC 3.6.1.-). Catalysed by XTP/dITP diphosphohydrolase: JR316_0004367.
dGMP <=> Deoxyguanosine. dGMP + H2O <=> Deoxyguanosine + Orthophosphate (R01968, EC 3.1.3.5, 3.1.3.89). Catalysed by 5'-nucleotidase: JR316_0003659; 5'-deoxynucleotidase: JR316_0008412, JR316_0008454.
dGMP <=> dGDP. ATP + dGMP <=> ADP + dGDP (R02090, EC 2.7.4.8). Catalysed by guanylate kinase: JR316_0008190.
N6-Succino-2-amino-2'-deoxyadenylate => dZMP. N6-Succino-2-amino-2'-deoxyadenylate <=> dZMP + Fumarate (R12851, EC 4.3.2.2). Catalysed by adenylosuccinate lyase: JR316_0011131.
dZMP => dZDP. dZMP + ATP <=> dZDP + ADP (R12852, EC 2.7.4.8). Catalysed by guanylate kinase: JR316_0008190.
dZDP => dZTP. dZDP + ATP <=> dZTP + ADP (R12853, EC 2.7.4.6). Catalysed by nucleoside-diphosphate kinase: JR316_0003214.
Deoxyguanosine <=> Guanine. Deoxyguanosine + Orthophosphate <=> Guanine + 2-Deoxy-D-ribose 1-phosphate (R01969, EC 2.4.2.1). Catalysed by purine-nucleoside phosphorylase: JR316_0013115.
P1,P3-Bis(5'-adenosyl) triphosphate => ADP. P1,P3-Bis(5'-adenosyl) triphosphate + H2O <=> ADP + AMP (R00187, EC 3.6.1.29). Catalysed by bis(5'-adenosyl)-triphosphatase: JR316_0000442.
IDP <=> ITP. ATP + IDP <=> ADP + ITP (R00722, EC 2.7.4.6). Catalysed by nucleoside-diphosphate kinase: JR316_0003214.
ITP => IMP. ITP + H2O <=> IMP + Diphosphate (R00720, EC 3.6.1.66). Catalysed by XTP/dITP diphosphohydrolase: JR316_0004367.
alpha-D-Ribose 1-phosphate <=> D-Ribose 5-phosphate (R01057, EC 5.4.2.2). Catalysed by phosphoglucomutase: JR316_0008002.
XTP => Xanthosine 5'-phosphate. XTP + H2O <=> Xanthosine 5'-phosphate + Diphosphate (R02720, EC 3.6.1.66). Catalysed by XTP/dITP diphosphohydrolase: JR316_0004367.
dIDP <=> dITP. ATP + dIDP <=> ADP + dITP (R03530, EC 2.7.4.6). Catalysed by nucleoside-diphosphate kinase: JR316_0003214.
dITP => 2'-Deoxyinosine 5'-phosphate. dITP + H2O <=> 2'-Deoxyinosine 5'-phosphate + Diphosphate (R03531, EC 3.6.1.66). Catalysed by XTP/dITP diphosphohydrolase: JR316_0004367.
Sulfate => Adenylyl sulfate. ATP + Sulfate <=> Diphosphate + Adenylyl sulfate (R00529, EC 2.7.7.4). Catalysed by sulfate adenylyltransferase: JR316_0002094.
Adenylyl sulfate => 3'-Phosphoadenylyl sulfate. ATP + Adenylyl sulfate <=> ADP + 3'-Phosphoadenylyl sulfate (R00509, EC 2.7.1.25). Catalysed by adenylylsulfate kinase: JR316_0002233.

This pathway is Purine metabolism - Psilocybe cubensis (magic mushroom).
KEGG pathway pcub00230
Class: Metabolism > Nucleotide metabolism

[Modules complete in this genome]
De novo purine biosynthesis, PRPP + glutamine => IMP (M00048)
Adenine ribonucleotide biosynthesis, IMP => ADP,ATP (M00049)
Guanine ribonucleotide biosynthesis, IMP => GDP,GTP (M00050)
Deoxyribonucleotide biosynthesis, ADP/GDP/CDP/UDP => dATP/dGTP/dCTP/dUTP (M00053)
PRPP biosynthesis, ribose-5P => PRPP (M00005)
